# RNA processing > RNA 5'-end capping > CBP80-CBP20 mRNA Cap-Binding complex (CBC)

Organism: Avicennia marina
Source: MapMan bin assignment (PLAZA 5.0)

RNA processing > RNA 5'-end capping > CBP80-CBP20 mRNA Cap-Binding complex (CBC) > component CBP80 (1):
MSTRG.23390

RNA processing > RNA 5'-end capping > CBP80-CBP20 mRNA Cap-Binding complex (CBC) > component CBP20 (1):
MSTRG.25482

Identifier: 16.1.3
Parent bin: RNA processing > RNA 5'-end capping
Child terms with annotated genes: RNA processing > RNA 5'-end capping > CBP80-CBP20 mRNA Cap-Binding complex (CBC) > component CBP80 (1); RNA processing > RNA 5'-end capping > CBP80-CBP20 mRNA Cap-Binding complex (CBC) > component CBP20 (1)
